Organism: Persicitalea jodogahamensis. Proteins placed by automatic annotation (unreviewed entries).

Member: ribonucleoside-diphosphate reductase (EC 1.17.4.1). Genes: nrdA (GCM10007390_44620, A0A8J3D7D3)
  a 2'-deoxyribonucleoside 5'-diphosphate + [thioredoxin]-disulfide + H2O = a ribonucleoside 5'-diphosphate + [thioredoxin]-dithiol [RHEA:23252]
Other members. Genes: nrdB (GCM10007390_50540, A0A8J3DG38)

Pathway: DNA replication (genetic information processing) in Persicitalea jodogahamensis.
